AGORA2 Streptococcus thermophilus ND03: O-glycan degradation
Organism: Streptococcus thermophilus ND03
4 reactions and 1 gene.

1. GD1b synthase
   CMP-N-acetyl-beta-neuraminate(2-) + ganglioside GM1 <=> CMP + GD1b + H+  (cytosol)
   Genes: STND_RS05750

2. GD2 synthase
   N-Acetyl-D-galactosaminyl-1,4-beta-N-acetylneuraminyl-2,3-alpha-D- galactosyl-1,4-beta-D-glucosylceramide + CMP-N-acetyl-beta-neuraminate(2-) <=> CMP + GD2 + H+  (cytosol)
   Genes: STND_RS05750

3. GQ1 synthase
   CMP-N-acetyl-beta-neuraminate(2-) + GT1a <=> CMP + GQ1 + H+  (cytosol)
   Genes: STND_RS05750

4. GT1b synthase
   CMP-N-acetyl-beta-neuraminate(2-) + N-acetylneuraminosyl-D-galactosyl-N-acetyl-D-galactosaminyl-(N-acetylneuraminosyl)-D-galactosyl-D-glucosylceramide dianion <=> CMP + GT1b + H+  (cytosol)
   Genes: STND_RS05750